# Burkholderia sp. PAMC 26561

Carbohydrate-active enzymes of this genome, by CAZy family (locus or protein name [GenBank protein]).
Taxonomy ID: 1795043
Lineage: cellular organisms; Bacteria; Pseudomonadati; Pseudomonadota; Betaproteobacteria; Burkholderiales; Burkholderiaceae; Burkholderia; unclassified Burkholderia
Glycoside Hydrolases (GH) in 50 proteins; GlycosylTransferases (GT) in 89 proteins; Carbohydrate Esterases (CE) in 4 proteins; Carbohydrate-Binding Modules (CBM) in 12 proteins

GH1
  AXG89_15800 [AME25462.1]
GH2
  AXG89_14575 [AME25385.1]
GH3
  AXG89_00980 [AME22610.1]
  AXG89_38255 [AMH43541.1]
GH8
  AXG89_15675 [AME26651.1]
GH13
  AXG89_20150 [AME26213.1]
  AXG89_31025 [AME28263.1]
  AXG89_20125 [AME26209.1]
GH15
  AXG89_10815 [AME24260.1]
  AXG89_17470 [AME26689.1]
GH19
  AXG89_37755 [AMH43456.1]
GH20
  AXG89_09010 [AME23965.1]
GH23
  AXG89_10300 [AME24178.1]
  AXG89_05060 [AME23299.1]
  AXG89_19060 (fragment) [AME26024.1]
GH23+CBM50+CBM50
  AXG89_00855 [AME22593.1]
GH24
  AXG89_34580 [AMH42934.1]
GH27+CBM51
  AXG89_34120 [AMH42854.1]
GH35
  AXG89_25475 [AME27430.1]
  AXG89_27210 [AME28032.1]
GH42
  AXG89_25480 [AME27247.1]
  AXG89_27205 [AME27601.1]
  AXG89_35115 [AMH43024.1]
GH71
  AXG89_16770 [AME25630.1]
GH73
  AXG89_05280 (FlgJ) [AME23339.1]
GH77
  AXG89_20130 [AME26748.1]
GH102
  AXG89_03640 [AME23059.1]
GH103
  AXG89_01435 [AME25072.1]
GH133
  AXG89_22205 [AME26569.1]
GH176
  AXG89_21605 [AME26783.1]
GH195+CBM92
  AXG89_23800 [AME26987.1]
  AXG89_28890 [AME27868.1]
GHnc
  AXG89_26390 [AME27463.1]
  AXG89_22715 [AME26813.1]
  AXG89_20570 [AME26288.1]
  AXG89_33575 [AME28713.1]
  AXG89_22210 [AME26570.1]
  AXG89_05740 [AME25151.1]
  AXG89_01960 [AME25087.1]
  AXG89_33585 [AME28739.1]
  AXG89_22285 [AME26584.2]
  AXG89_13205 [AME25349.1]
GHnc+GH13
  AXG89_20155 [AME26749.1]
GT2
  AXG89_22425 [AME26608.1]
  AXG89_01815 [AME22754.1]
  AXG89_19145 [AME26039.1]
  AXG89_02390 [AME22845.1]
  AXG89_03395 [AME25116.1]
  AXG89_18300 [AME25888.1]
  AXG89_10890 [AME24270.1]
  AXG89_15685 [AME25441.1]
  AXG89_14510 [AME24887.1]
  AXG89_22400 [AME26799.1]
  AXG89_12615 [AME24574.1]
  AXG89_02045 [AME25093.1]
  AXG89_21090 [AME26767.1]
  AXG89_14505 [AME24886.1]
  AXG89_36225 [AMH43203.1]
  AXG89_40780 [AMH43942.1]
  AXG89_39875 [AMH43794.1]
GT4
  AXG89_22420 [AME26607.1]
  AXG89_22390 [AME26602.1]
  AXG89_02025 [AME22785.1]
  AXG89_02360 [AME22839.1]
  AXG89_01820 [AME22755.1]
  AXG89_06725 [AME23580.1]
  AXG89_01885 [AME22766.1]
  AXG89_01550 [AME22708.1]
  AXG89_01850 [AME22760.1]
  AXG89_13250 [AME24674.1]
  AXG89_00905 [AME22601.1]
  AXG89_27010 [AME28031.1]
  AXG89_02030 [AME22786.1]
  AXG89_02695 [AME22896.1]
  AXG89_19695 [AME26134.1]
  AXG89_19685 [AME26132.1]
  AXG89_00415 [AME22521.1]
  AXG89_01775 [AME25082.1]
  AXG89_02370 [AME22841.1]
  AXG89_14540 [AME25382.1]
  AXG89_10895 [AME24271.1]
  AXG89_25680 [AME27431.1]
  AXG89_14605 [AME24898.1]
  AXG89_10885 [AME24269.1]
  AXG89_02690 [AME22895.1]
  AXG89_01920 [AME22773.1]
  AXG89_14535 [AME24891.1]
  AXG89_01915 [AME22772.1]
  AXG89_33915 (fragment) [AMH42755.1]
  AXG89_36235 [AMH43205.1]
  AXG89_36215 [AMH43201.1]
  AXG89_38450 [AMH44165.1]
GT4+GT4
  AXG89_02000 [AME22782.1]
  AXG89_02420 [AME22850.2]
GT5
  AXG89_17450 [AME25747.1]
  AXG89_20160 [AME26214.1]
GT9
  AXG89_08935 [AME23954.1]
  AXG89_22395 [AME26603.1]
  AXG89_18315 (fragment) [AME25891.1]
  AXG89_17750 [AME25798.1]
  AXG89_10910 [AME24273.1]
  AXG89_22410 [AME26605.1]
  AXG89_17185 [AME25701.1]
  AXG89_01790 [AME22749.1]
GT19
  AXG89_12020 [AME24465.1]
GT20
  AXG89_10510 [AME24218.1]
  AXG89_00915 [AME22603.1]
  AXG89_13245 [AME24673.1]
GT21
  AXG89_28995 [AME28069.1]
  AXG89_29010 [AME28071.1]
  AXG89_23695 [AME27396.1]
  AXG89_23680 [AME27394.1]
GT28
  AXG89_03515 [AME23039.1]
GT30
  AXG89_01780 [AME22747.1]
GT35
  AXG89_18160 [AME25866.1]
GT41
  AXG89_09995 [AME24128.2]
GT51
  AXG89_03170 [AME22977.1]
  AXG89_04160 [AME23146.1]
  AXG89_14390 [AME24865.1]
  AXG89_12340 [AME24524.1]
  AXG89_37780 [AMH44147.1]
GT83
  AXG89_12630 [AME25330.1]
GT84+GH189+GH94
  AXG89_16620 [AME26672.1]
GT104
  AXG89_00960 [AME25060.1]
GT107
  AXG89_02730 [AME22902.1]
GT112
  AXG89_07060 [AME23636.2]
GT119
  AXG89_03520 [AME23040.1]
  AXG89_06090 [AME25162.1]
GT121
  AXG89_10915 [AME24274.1]
GTnc
  AXG89_02040 [AME25092.1]
  AXG89_34635 [AMH44056.1]
  AXG89_38985 [AMH43652.1]
CE4
  AXG89_12230 [AME24503.1]
CE9
  AXG89_07180 [AME23658.1]
CE11
  AXG89_02660 [AME22891.1]
  AXG89_03480 [AME23032.1]
CBM48+GH13
  AXG89_12310 [AME24518.1]
  AXG89_20145 [AME26212.1]
  AXG89_20140 [AME26211.1]
  AXG89_20135 [AME26210.1]
CBM50
  AXG89_14280 [AME24846.1]
  AXG89_03075 [AME25109.1]
  AXG89_00720 [AME22572.1]
  AXG89_12520 [AME24555.1]